# One carbon pool by folate - Streptomyces fungicidicus
KEGG pathway sfug00670
Organism: Streptomyces fungicidicus (Prokaryotes > Bacteria > Actinomycetota > Streptomyces)
Genes are placed on KEGG's reference pathway by orthology. The organism may not use every step.
Class: Metabolism > Metabolism of cofactors and vitamins

## C1-unit interconversion, prokaryotes (module M00140, partly present)
Step 1: Tetrahydrofolate <=> 5,10-Methylenetetrahydrofolate. 5,10-Methylenetetrahydrofolate + Glycine + H2O <=> Tetrahydrofolate + L-Serine (R00945, EC 2.1.2.1). Catalysed by glycine hydroxymethyltransferase: CNQ36_21790, CNQ36_24430, CNQ36_25030.
Step 2: 5,10-Methylenetetrahydrofolate <=> 5,10-Methenyltetrahydrofolate. 5,10-Methylenetetrahydrofolate + NADP+ <=> 5,10-Methenyltetrahydrofolate + NADPH (R01220, EC 1.5.1.5). Catalysed by methylenetetrahydrofolate dehydrogenase (NADP+) / methenyltetrahydrofolate cyclohydrolase: CNQ36_21720.
Step 3: 5,10-Methenyltetrahydrofolate <=> 10-Formyltetrahydrofolate. 5,10-Methenyltetrahydrofolate + H2O <=> 10-Formyltetrahydrofolate + H+ (R01655, EC 3.5.4.9). Catalysed by methylenetetrahydrofolate dehydrogenase (NADP+) / methenyltetrahydrofolate cyclohydrolase: CNQ36_21720.
Step 4: 10-Formyltetrahydrofolate <=> Tetrahydrofolate. Reaction R00943. No gene is listed for this step.

## Further reactions
5-Methyltetrahydrofolate <=> Tetrahydrofolate. 5-Methyltetrahydrofolate + L-Homocysteine <=> Tetrahydrofolate + L-Methionine (R00946, EC 2.1.1.13). Catalysed by 5-methyltetrahydrofolate--homocysteine methyltransferase: metH (CNQ36_06970).
Tetrahydrofolate <=> 5,10-Methylenetetrahydrofolate. [Protein]-S8-aminomethyldihydrolipoyllysine + Tetrahydrofolate <=> Dihydrolipoylprotein + 5,10-Methylenetetrahydrofolate + Ammonia (R04125, EC 2.1.2.10). Catalysed by glycine cleavage system T protein (aminomethyltransferase): gcvT (CNQ36_25040).
5,10-Methylenetetrahydrofolate <=> Dihydrofolate. dUMP + 5,10-Methylenetetrahydrofolate <=> Dihydrofolate + dTMP (R02101, EC 2.1.1.45). Catalysed by thymidylate synthase: CNQ36_33245.
Dihydrofolate <=> Tetrahydrofolate. Tetrahydrofolate + NAD+ <=> Dihydrofolate + NADH + H+ (R00936, EC 1.5.1.3). Catalysed by dihydrofolate reductase: CNQ36_33240.
Dihydrofolate <=> Tetrahydrofolate. Tetrahydrofolate + NADP+ <=> Dihydrofolate + NADPH + H+ (R00939, EC 1.5.1.3). Catalysed by dihydrofolate reductase: CNQ36_33240.
5,10-Methylenetetrahydrofolate => 5-Methyltetrahydrofolate. 5-Methyltetrahydrofolate + NAD+ <=> 5,10-Methylenetetrahydrofolate + NADH + H+ (R07168, EC 1.5.1.54). Catalysed by methylenetetrahydrofolate reductase (NADH): metF (CNQ36_09370).
5,10-Methenyltetrahydrofolate => Folinic acid. Folinic acid <=> 5,10-Methenyltetrahydrofolate + H2O (R02300, EC 2.1.2.10). Catalysed by glycine cleavage system T protein (aminomethyltransferase): gcvT.
Folinic acid => 5,10-Methenyltetrahydrofolate. ATP + Folinic acid + H+ <=> ADP + Orthophosphate + 5,10-Methenyltetrahydrofolate (R02301, EC 6.3.3.2). Catalysed by 5-formyltetrahydrofolate cyclo-ligase: CNQ36_14575, CNQ36_24150.
5,10-Methenyltetrahydrofolate => Tetrahydrofolate. 5'-Phosphoribosylglycinamide + 5,10-Methenyltetrahydrofolate + H2O <=> 5'-Phosphoribosyl-N-formylglycinamide + Tetrahydrofolate (R04326, EC 2.1.2.2). Catalysed by phosphoribosylglycinamide formyltransferase 1: CNQ36_21700.
10-Formyltetrahydrofolate => Tetrahydrofolate. 10-Formyltetrahydrofolate + H2O <=> Formate + Tetrahydrofolate (R00944, EC 3.5.1.10). Catalysed by formyltetrahydrofolate deformylase: purU (CNQ36_15130).
10-Formyltetrahydrofolate => Tetrahydrofolate. L-Methionyl-tRNA + 10-Formyltetrahydrofolate <=> Tetrahydrofolate + N-Formylmethionyl-tRNA (R03940, EC 2.1.2.9). Catalysed by methionyl-tRNA formyltransferase: CNQ36_05880.
10-Formyltetrahydrofolate <=> Tetrahydrofolate. 10-Formyltetrahydrofolate + 5'-Phosphoribosylglycinamide <=> Tetrahydrofolate + 5'-Phosphoribosyl-N-formylglycinamide (R04325, EC 2.1.2.2). Catalysed by phosphoribosylglycinamide formyltransferase 1: CNQ36_21700.
10-Formyltetrahydrofolate <=> Tetrahydrofolate. 10-Formyltetrahydrofolate + 1-(5'-Phosphoribosyl)-5-amino-4-imidazolecarboxamide <=> Tetrahydrofolate + 1-(5'-Phosphoribosyl)-5-formamido-4-imidazolecarboxamide (R04560, EC 2.1.2.3). Catalysed by phosphoribosylaminoimidazolecarboxamide formyltransferase / IMP cyclohydrolase: purH (CNQ36_21705).
Folate => Tetrahydrofolate. Tetrahydrofolate + 2 NAD+ <=> Folate + 2 NADH + 2 H+ (R00937, EC 1.5.1.3). Catalysed by dihydrofolate reductase: CNQ36_33240.
Folate => Tetrahydrofolate. Tetrahydrofolate + 2 NADP+ <=> Folate + 2 NADPH + 2 H+ (R00940, EC 1.5.1.3). Catalysed by dihydrofolate reductase: CNQ36_33240.
Folate <=> Dihydrofolate. Dihydrofolate + NAD+ <=> Folate + NADH + H+ (R02235, EC 1.5.1.3). Catalysed by dihydrofolate reductase: CNQ36_33240.
Folate <=> Dihydrofolate. Dihydrofolate + NADP+ <=> Folate + NADPH + H+ (R02236, EC 1.5.1.3). Catalysed by dihydrofolate reductase: CNQ36_33240.

## Compounds on the reference map, across all species
Tetrahydrofolate; 5,10-Methylenetetrahydrofolate; 10-Formyltetrahydrofolate; Dihydrofolate; 5-Methyltetrahydrofolate; 5,10-Methenyltetrahydrofolate; Folate; 5-Formiminotetrahydrofolate; Folinic acid

## Modules complete in this genome
Tetrahydrofolate biosynthesis, GTP => THF (M00126)
Methionine degradation (M00035)
Cysteine biosynthesis, homocysteine + serine => cysteine (M00338)
Glycine cleavage system (M00621)

## Related pathways
Folate biosynthesis
